Organism: Yoonia maricola. Proteins placed by automatic annotation (unreviewed entries).

Member: acyl phosphate:glycerol-3-phosphate acyltransferase (EC 2.3.1.275). Genes: plsY (BC777_1898, A0A2M8WQ27)
  an acyl phosphate + sn-glycerol 3-phosphate = a 1-acyl-sn-glycero-3-phosphate + phosphate [RHEA:34075]
Member: phosphate acyltransferase (EC 2.3.1.274). Genes: plsX (BC777_0895, A0A2M8WM93)
  a fatty acyl-[ACP] + phosphate = an acyl phosphate + holo-[ACP] [RHEA:42292]

Pathway: phospholipid metabolism (lipid metabolism) in Yoonia maricola.
